# Protein homeostasis > ubiquitin-proteasome system > ubiquitin-fold protein deconjugation > UFM deconjugation

Organism: Brachypodium distachyon
Source: MapMan bin assignment (PLAZA 5.0)

Protein homeostasis > ubiquitin-proteasome system > ubiquitin-fold protein deconjugation > UFM deconjugation > UFM1-specific protease (1):
LOC100838043

Identifier: 19.2.3.4
Parent bin: Protein homeostasis > ubiquitin-proteasome system > ubiquitin-fold protein deconjugation
Child terms with annotated genes: Protein homeostasis > ubiquitin-proteasome system > ubiquitin-fold protein deconjugation > UFM deconjugation > UFM1-specific protease (1)
